A KEGG organism pathway
Organism: Teredinibacter turnerae (Prokaryotes > Bacteria > other Gammaproteobacteria > Teredinibacter)
Genes are placed on KEGG's reference pathway by orthology. The organism may not use every step.

## Reactions
  2-Hydroxy-2,4-pentadienoate => 4-Hydroxy-2-oxopentanoate. 2-Hydroxy-2,4-pentadienoate + H2O <=> 4-Hydroxy-2-oxopentanoate (R02601, EC 4.2.1.80). Catalysed by 2-keto-4-pentenoate hydratase: TERTU_1258.
  4-Hydroxy-2-oxopentanoate => Acetaldehyde + Pyruvate. Acetaldehyde + Pyruvate <=> 4-Hydroxy-2-oxopentanoate (R00750, EC 4.1.3.39). Catalysed by 4-hydroxy-2-oxovalerate/4-hydroxy-2-oxohexanoate aldolase: dmpG (TERTU_1283).
  Acetaldehyde <=> Acetyl-CoA. Acetaldehyde + CoA + NAD+ <=> Acetyl-CoA + NADH + H+ (R00228, EC 1.2.1.10). Catalysed by acetaldehyde dehydrogenase: TERTU_0505; acetaldehyde/propanal dehydrogenase: TERTU_1282.
  3-Oxoadipyl-CoA => Succinyl-CoA + Acetyl-CoA. Succinyl-CoA + Acetyl-CoA <=> CoA + 3-Oxoadipyl-CoA (R00829, EC 2.3.1.16). Catalysed by acetyl-CoA acyltransferase: fadA (TERTU_1621).
  4-Hydroxybenzoyl-CoA => 4-Hydroxybenzoate. 4-Hydroxybenzoyl-CoA + H2O <=> 4-Hydroxybenzoate + CoA (R01301, EC 3.1.2.23). Catalysed by 4-hydroxybenzoyl-CoA thioesterase: ybgC (TERTU_3433).
  3-Hydroxypimeloyl-CoA => 3-Oxopimeloyl-CoA. 3-Hydroxypimeloyl-CoA + NAD+ <=> 3-Oxopimeloyl-CoA + NADH + H+ (R05305, EC 1.1.1.35). Catalysed by 3-hydroxyacyl-CoA dehydrogenase / enoyl-CoA hydratase / 3-hydroxybutyryl-CoA epimerase / enoyl-CoA isomerase: fadB (TERTU_1620).
  3-Oxopimeloyl-CoA => Glutaryl-CoA. 3-Oxopimeloyl-CoA + CoA <=> Glutaryl-CoA + Acetyl-CoA (R05586, EC 2.3.1.16). Catalysed by acetyl-CoA acyltransferase: fadA.
  Crotonoyl-CoA => (S)-3-Hydroxybutanoyl-CoA. (S)-3-Hydroxybutanoyl-CoA <=> Crotonoyl-CoA + H2O (R03026, EC 4.2.1.17). Catalysed by 3-hydroxyacyl-CoA dehydrogenase / enoyl-CoA hydratase / 3-hydroxybutyryl-CoA epimerase / enoyl-CoA isomerase: fadB.
  Acetoacetyl-CoA => Acetyl-CoA. 2 Acetyl-CoA <=> CoA + Acetoacetyl-CoA (R00238, EC 2.3.1.16, 2.3.1.9). Catalysed by acetyl-CoA C-acetyltransferase: TERTU_3669; acetyl-CoA acyltransferase: fadA.
  Glutaconyl-1-CoA => Crotonoyl-CoA. Glutaconyl-1-CoA <=> Crotonoyl-CoA + CO2 (R03028, EC 1.3.8.6, 7.2.4.5). Catalysed by carboxybiotin decarboxylase: TERTU_2785.

Name of this pathway: Benzoate degradation - Teredinibacter turnerae
KEGG pathway ttu00362
Class: Metabolism > Xenobiotics biodegradation and metabolism
